L-asparagine biosynthesis in Targowskia paracuniculus

Class: Amino-acid biosynthesis. Proteins placed by automatic annotation (unreviewed entries).

Sub-pathway: L-asparagine from L-aspartate (ammonia route)
Step 1 of 1: aspartate--ammonia ligase (EC 6.3.1.1). Genes: asnA (B0187_00030, A0A1T0AVQ0)
  L-aspartate + NH4(+) + ATP = L-asparagine + AMP + diphosphate + H(+) [RHEA:11372]
